EMBL GEMs Microbulbifer marinus CGMCC 1 10657: Transport, extracellular
Organism: Microbulbifer marinus CGMCC 1 10657
31 reactions and 22 genes.
The model file names no subsystems; reactions are grouped by the subsystem or pathway that their identifiers have in BiGG, VMH, KEGG or MetaCyc, so a group may be only a fragment of its pathway.

reaction | equation | compartment | EC | gene rule | PMID
ACALDt: Acetaldehyde reversible transport | Acetaldehyde [extracellular space] <=> Acetaldehyde [cytosol] | several | - | none (spontaneous) | -
ALAt2r: L alanine reversible transport via proton symport | L-Alanine [extracellular space] + H+ [extracellular space] <=> L-Alanine [cytosol] + H+ [cytosol] | several | - | WP_091385194.1 or WP_091386900.1 or WP_091387147.1 | -
ALAt4: Alanine-Sodium symporter | L-Alanine [extracellular space] + Sodium [extracellular space] => L-Alanine [cytosol] + Sodium [cytosol] | several | - | WP_091386900.1 or WP_091387147.1 | -
ARGt2r: L arganine reversible transport via proton symport | L-Arginine [extracellular space] + H+ [extracellular space] => L-Arginine [cytosol] + H+ [cytosol] | several | - | WP_091387370.1 | -
ARGt5r: ARGtiDF | L-Arginine [extracellular space] <=> L-Arginine [cytosol] | several | - | WP_091387370.1 | -
CADVt: Lysine/Cadaverine antiporter | 1,5-Diaminopentane [cytosol] + H+ [extracellular space] + L-Lysine [extracellular space] => H+ [cytosol] + L-Lysine [cytosol] + 1,5-Diaminopentane [extracellular space] | several | - | - | -
LYSt5r: LYStiDF | L-Lysine [extracellular space] <=> L-Lysine [cytosol] | several | - | WP_091387370.1 | -
CHLt2: Choline transport via proton symport | Choline [extracellular space] + H+ [extracellular space] <=> Choline [cytosol] + H+ [cytosol] | several | - | WP_091386909.1 | -
CO2t: CO2 transporter via diffusion | CO2 [extracellular space] <=> CO2 [cytosol] | several | - | none (spontaneous) | -
DRIBabc: Deoxyribose transport via ABC system | ATP [cytosol] + H2O [cytosol] + Deoxyribose [extracellular space] => ADP [cytosol] + H+ [cytosol] + Phosphate [cytosol] + Deoxyribose [cytosol] | several | - | - | -
ETHAt: Ethanolamine transport via diffusion  extracellular | Ethanolamine [extracellular space] <=> Ethanolamine [cytosol] | several | - | - | -
GLCt2: D-glucose transport in via proton symport | D-Glucose [extracellular space] + H+ [extracellular space] => D-Glucose [cytosol] + H+ [cytosol] | several | - | WP_091386475.1 | -
GLYt2r: Glycine reversible transport via proton symport | Glycine [extracellular space] + H+ [extracellular space] <=> Glycine [cytosol] + H+ [cytosol] | several | - | WP_091385194.1 or WP_091387147.1 | -
GUAt: Guanine transport | Guanine [extracellular space] <=> Guanine [cytosol] | several | - | - | -
H2Ot: H2O transport via diffusion | H2O [extracellular space] <=> H2O [cytosol] | several | - | none (spontaneous) | -
H2St | Hydrogen sulfide [extracellular space] <=> Hydrogen sulfide [cytosol] | several | - | none (spontaneous) | -
Kt2r: Potassium reversible transport  via proton symport | H+ [extracellular space] + Potassium [extracellular space] => H+ [cytosol] + Potassium [cytosol] | several | - | WP_091383947.1 or WP_091385114.1 or WP_091388089.1 | -
LCTSt: Lactose transport via proton symport | H+ [extracellular space] + Lactose [extracellular space] <=> H+ [cytosol] + Lactose [cytosol] | several | - | - | -
MELIBt2: Melibiose transport in via symport | H+ [extracellular space] + Melibiose [extracellular space] => H+ [cytosol] + Melibiose [cytosol] | several | - | - | -
NAt3_1: Sodium proton antiporter  HNA is 11 | Sodium [cytosol] + H+ [extracellular space] => H+ [cytosol] + Sodium [extracellular space] | several | - | WP_091383875.1 or WP_091384693.1 or WP_091384699.1 or WP_091387991.1 or WP_091389376.1 | -
NAt3_15: Sodium proton antiporter (H:NA is 1.5) | 2 Sodium [cytosol] + 3 H+ [extracellular space] => 3 H+ [cytosol] + 2 Sodium [extracellular space] | several | - | WP_091384082.1 | -
NH4t: Ammonia reversible transport | Ammonium [extracellular space] <=> Ammonium [cytosol] | several | - | WP_091388356.1 (can also be spontaneous) | -
NOt: NO transport (diffusion) | Nitric oxide [extracellular space] <=> Nitric oxide [cytosol] | several | - | - | -
O2t: O2 transport  diffusion | O2 [extracellular space] <=> O2 [cytosol] | several | - | none (spontaneous) | -
PIt2r: Phosphate reversible transport via symport | H+ [extracellular space] + Phosphate [extracellular space] <=> H+ [cytosol] + Phosphate [cytosol] | several | - | WP_091386068.1 or WP_091387236.1 or WP_091388220.1 | -
PROt2r: L proline reversible transport via proton symport | H+ [extracellular space] + L-Proline [extracellular space] <=> H+ [cytosol] + L-Proline [cytosol] | several | - | WP_091388960.1 | -
PROt4: Na+/Proline-L symporter | Sodium [extracellular space] + L-Proline [extracellular space] => Sodium [cytosol] + L-Proline [cytosol] | several | - | WP_091388960.1 | -
SO4t4_2: SO4t4 2 | 2 Sodium [extracellular space] + Sulfate [extracellular space] => 2 Sodium [cytosol] + Sulfate [cytosol] | several | - | WP_091387112.1 | -
SPMDt3: Spermidine transport out via proton antiport | Spermidine [cytosol] + H+ [extracellular space] => H+ [cytosol] + Spermidine [extracellular space] | several | - | - | -
ORNt: Ornithine transport via diffusion | Ornithine [extracellular space] <=> Ornithine [cytosol] | several | - | WP_091387370.1 | -
PTRCORNt7: Putrescine/ornithine antiporter | Ornithine [cytosol] + Putrescine [extracellular space] <=> Putrescine [cytosol] + Ornithine [extracellular space] | several | - | WP_091384726.1 | -